Predicted complex DDX5-FOCAD-MTDH-NOB1
Organism: Homo sapiens
Complex Portal accession: CPX-24510

Components:
DDX5 (Probable ATP-dependent RNA helicase DDX5, UniProt P17844)
FOCAD (Focadhesin, UniProt Q5VW36)
MTDH (Protein LYRIC, UniProt Q86UE4)
NOB1 (RNA-binding protein NOB1, UniProt Q9ULX3)

hu.MAP: huMAP3_05398.1
Evidence: machine learning method evidence used in automatic assertion (ECO:0008004)